A KEGG organism pathway
Organism: Tepiditoga spiralis (Prokaryotes > Bacteria > Thermotogota > Tepiditoga)
Projected from a reference pathway through KEGG orthologs, so not all of it need apply to this organism.

## Reaction sequence 1
(1) Chorismate => Anthranilate. Chorismate + Ammonia <=> Anthranilate + Pyruvate + H2O (R00985, EC 4.1.3.27). Catalysed by anthranilate synthase component I: trpE (OSSY52_11540); anthranilate synthase/phosphoribosyltransferase: trpGD (OSSY52_11550). Alternatively: Chorismate + L-Glutamine <=> Anthranilate + Pyruvate + L-Glutamate (R00986, EC 4.1.3.27). Catalysed by anthranilate synthase component I: trpE; anthranilate synthase/phosphoribosyltransferase: trpGD.
(2) Anthranilate <=> N-(5-Phospho-D-ribosyl)anthranilate. N-(5-Phospho-D-ribosyl)anthranilate + Diphosphate <=> Anthranilate + 5-Phospho-alpha-D-ribose 1-diphosphate (R01073, EC 2.4.2.18). Catalysed by anthranilate synthase/phosphoribosyltransferase: trpGD.
(3) N-(5-Phospho-D-ribosyl)anthranilate <=> 1-(2-Carboxyphenylamino)-1-deoxy-D-ribulose 5-phosphate (R03509, EC 5.3.1.24). Catalysed by indole-3-glycerol phosphate synthase / phosphoribosylanthranilate isomerase: trpC (OSSY52_11560).
(4) 1-(2-Carboxyphenylamino)-1-deoxy-D-ribulose 5-phosphate <=> Indoleglycerol phosphate. 1-(2-Carboxyphenylamino)-1-deoxy-D-ribulose 5-phosphate <=> Indoleglycerol phosphate + CO2 + H2O (R03508, EC 4.1.1.48). Catalysed by indole-3-glycerol phosphate synthase / phosphoribosylanthranilate isomerase: trpC.
(5) Indoleglycerol phosphate <=> L-Tryptophan. L-Serine + Indoleglycerol phosphate <=> L-Tryptophan + D-Glyceraldehyde 3-phosphate + H2O (R02722, EC 4.2.1.20). Catalysed by tryptophan synthase alpha chain: trpA (OSSY52_11580); tryptophan synthase beta chain: trpB (OSSY52_11570).

## Reaction sequence 2 (genes listed for only part of it)
(1) Phosphoenolpyruvate + D-Erythrose 4-phosphate => 2-Dehydro-3-deoxy-D-arabino-heptonate 7-phosphate. Phosphoenolpyruvate + D-Erythrose 4-phosphate + H2O <=> 2-Dehydro-3-deoxy-D-arabino-heptonate 7-phosphate + Orthophosphate (R01826, EC 2.5.1.54). Catalysed by 3-deoxy-7-phosphoheptulonate synthase: OSSY52_11500, aroF (OSSY52_16350).
(2) 2-Dehydro-3-deoxy-D-arabino-heptonate 7-phosphate => 3-Dehydroquinate. 2-Dehydro-3-deoxy-D-arabino-heptonate 7-phosphate <=> 3-Dehydroquinate + Orthophosphate (R03083, EC 4.2.3.4). Catalysed by 3-dehydroquinate synthase: aroB (OSSY52_11510).
(3) 3-Dehydroquinate <=> 3-Dehydroshikimate. 3-Dehydroquinate <=> 3-Dehydroshikimate + H2O (R03084, EC 4.2.1.10). Catalysed by 3-dehydroquinate dehydratase II: aroQ (OSSY52_17230).
(4) 3-Dehydroshikimate <=> Shikimate. Reaction R02413. No gene is listed for this step.
(5) Shikimate => Shikimate 3-phosphate. ATP + Shikimate <=> ADP + Shikimate 3-phosphate (R02412, EC 2.7.1.71). Catalysed by shikimate kinase: OSSY52_17200.
(6) Shikimate 3-phosphate <=> 5-O-(1-Carboxyvinyl)-3-phosphoshikimate. Phosphoenolpyruvate + Shikimate 3-phosphate <=> Orthophosphate + 5-O-(1-Carboxyvinyl)-3-phosphoshikimate (R03460, EC 2.5.1.19). Catalysed by 3-phosphoshikimate 1-carboxyvinyltransferase: aroA (OSSY52_11520).
(7) 5-O-(1-Carboxyvinyl)-3-phosphoshikimate => Chorismate. 5-O-(1-Carboxyvinyl)-3-phosphoshikimate <=> Chorismate + Orthophosphate (R01714, EC 4.2.3.5). Catalysed by chorismate synthase: aroC (OSSY52_11530).

## Further reactions
Chorismate <=> Prephenate (R01715, EC 5.4.99.5). Catalysed by chorismate mutase: OSSY52_16360.
Phenylpyruvate <=> L-Phenylalanine. L-Phenylalanine + 2-Oxoglutarate <=> Phenylpyruvate + L-Glutamate (R00694, EC 2.6.1.1). Catalysed by aspartate aminotransferase: aspB_1 (OSSY52_01360), aspC (OSSY52_22340).
3-(4-Hydroxyphenyl)pyruvate <=> L-Tyrosine. L-Tyrosine + 2-Oxoglutarate <=> 3-(4-Hydroxyphenyl)pyruvate + L-Glutamate (R00734, EC 2.6.1.1). Catalysed by aspartate aminotransferase: aspB_1, aspC.
Indoleglycerol phosphate <=> Indole. Indoleglycerol phosphate <=> Indole + D-Glyceraldehyde 3-phosphate (R02340, EC 4.2.1.20). Catalysed by tryptophan synthase alpha chain: trpA; tryptophan synthase beta chain: trpB.
Indole => L-Tryptophan. L-Serine + Indole <=> L-Tryptophan + H2O (R00674, EC 4.2.1.20). Catalysed by tryptophan synthase alpha chain: trpA; tryptophan synthase beta chain: trpB.

## Compounds on the reference map, across all species
Phosphoenolpyruvate; L-Tryptophan; L-Phenylalanine; L-Tyrosine; Anthranilate; 5-Phospho-alpha-D-ribose 1-diphosphate; Phenylpyruvate; 3,4-Dihydroxybenzoate; Chorismate; Prephenate; D-Erythrose 4-phosphate; Quinate; D-Fructose 1,6-bisphosphate; L-Aspartate 4-semialdehyde; Indole; Shikimate; 3-Hydroxybenzoate; L-Arogenate; 3-Dehydroquinate; D-Fructose 1-phosphate; 3-(4-Hydroxyphenyl)pyruvate; 5-O-(1-Carboxyvinyl)-3-phosphoshikimate; 1-(2-Carboxyphenylamino)-1-deoxy-D-ribulose 5-phosphate; 3-Dehydroshikimate; Shikimate 3-phosphate; Indoleglycerol phosphate; N-(5-Phospho-D-ribosyl)anthranilate; 2-Dehydro-3-deoxy-D-arabino-heptonate 7-phosphate; 6-Deoxy-5-ketofructose 1-phosphate; 2-Amino-3,7-dideoxy-D-threo-hept-6-ulosonic acid; L-Homophenylalanine; 2-Oxo-4-phenylbutyric acid; 2-Benzylmalic acid; 3-Benzylmalic acid; (4R,5R)-4,5-Dihydroxycyclohexa-1(6),2-diene-1-carboxylate

Name of this pathway: Phenylalanine, tyrosine and tryptophan biosynthesis - Tepiditoga spiralis
KEGG pathway ocy00400
Class: Metabolism > Amino acid metabolism

## Modules complete in this genome
Tryptophan biosynthesis, chorismate => tryptophan (M00023)

## Related pathways
Glycolysis / Gluconeogenesis; Pentose phosphate pathway; Tyrosine metabolism; Benzoate degradation; Tryptophan metabolism; Carbon fixation by Calvin cycle; Folate biosynthesis
